EMBL GEMs Pseudomonas pelagia CL AP6: Alanine and Aspartate Metabolism
Organism: Pseudomonas pelagia CL AP6
9 reactions and 11 genes.
The model file names no subsystems; reactions are grouped by the subsystem or pathway that their identifiers have in BiGG, VMH, KEGG or MetaCyc, so a group may be only a fragment of its pathway.

1. Alanine racemase (ALAR), EC 5.1.1.1
   L-Alanine <=> D-Alanine  (cytosol)
   Genes: WP_022962103.1

2. D-Amino acid dehydrogenase (DAAD), EC 1.4.99.1
   D-Alanine + FAD + H2O => FADH2 + Ammonium + Pyruvate  (cytosol)
   Genes: WP_022962101.1

3. L-alanine transaminase (ALATA_L), EC 2.6.1.2
   2-Oxoglutarate + L-Alanine <=> L-Glutamate + Pyruvate  (cytosol)
   Genes: WP_022961026.1 or WP_022963171.1 or WP_022964507.1

4. Aspartate transaminase (ASPTA), EC 2.6.1.1
   2-Oxoglutarate + L-Aspartate <=> L-Glutamate + Oxaloacetate  (cytosol)
   Genes: WP_022961026.1 or WP_022963934.1

5. E L-alanine-alpha-keto acid aminotransferase (ASPTA6), EC 2.6.1.12
   L-Alanine + Oxaloacetate <=> L-Aspartate + Pyruvate  (cytosol)
   Genes: WP_084672202.1

6. Asparagine synthase (glutamine-hydrolysing) (ASNS1), EC 6.3.5.4
   L-Aspartate + ATP + L-Glutamine + H2O => AMP + L-Asparagine + L-Glutamate + H+ + Diphosphate  (cytosol)
   Genes: WP_022963888.1

7. L-asparaginase (ASNN), EC 3.5.1.38
   L-Asparagine + H2O => L-Aspartate + Ammonium  (cytosol)
   Genes: WP_022961192.1

8. L-aspartate oxidase (ASPO1), EC 1.4.3.2
   L-Aspartate + H2O + O2 => Hydrogen peroxide + Ammonium + Oxaloacetate  (cytosol)
   Genes: WP_022961000.1

9. Aspartate semialdehyde dehydrogenase  irreversible (ASADi), EC 1.2.1.11
   4-Phospho-L-aspartate + H+ + NADPH => L-Aspartate 4-semialdehyde + NADP+ + Phosphate  (cytosol)
   Genes: WP_022964212.1

Genes: WP_022962103.1, WP_022961026.1, WP_022963171.1, WP_022964507.1, WP_022964212.1, WP_022961192.1, WP_022963888.1, WP_022961000.1, WP_022963934.1, WP_084672202.1, WP_022962101.1